Phytic acid biosynthesis

Organism: Triticum dicoccoides
Source: Plant Reactome R-TDI-9640027; GO: myo-inositol hexakisphosphate biosynthetic process (GO:0010264)

Inferred computationally, by protein orthology, from the curated rice pathway; names of forms and residue numbers follow that pathway's proteins.

Part of: Secondary metabolism
Contains the pathways:
- Phytic acid biosynthesis (lipid-independent)

Genes (sub-pathways included) (20): LOC119277523, LOC119284757, LOC119285016, LOC119285949, LOC119286815, LOC119291113, LOC119291410, LOC119294902, LOC119295985, LOC119311173, LOC119337486, LOC119354812, LOC119363525, LOC130685182, TRIDC3AG051220, TRIDC6AG058250, TRIDC7AG019460, TRIDC7AG059530, TRIDC7BG009300, TRIDC7BG052460